1,4-dihydroxy-2-naphthoate biosynthesis in Lactococcus hircilactis

Class: Quinol/quinone metabolism. Proteins placed by automatic annotation (unreviewed entries).

Sub-pathway: 1,4-dihydroxy-2-naphthoate from chorismate
Step 2 of 7: 2-succinyl-5-enolpyruvyl-6-hydroxy-3-cyclohexene-1-carboxylic-acid synthase (EC 2.2.1.9). Genes: menD (GHI93_09995, A0A7X1Z9N4)
  isochorismate + 2-oxoglutarate + H(+) = 5-enolpyruvoyl-6-hydroxy-2-succinyl-cyclohex-3-ene-1-carboxylate + CO2 [RHEA:25593]
Step 3 of 7: 2-succinyl-6-hydroxy-2,4-cyclohexadiene-1-carboxylate synthase (EC 4.2.99.20). Genes: menH (GHI93_09990, A0A7X1Z9C7)
  5-enolpyruvoyl-6-hydroxy-2-succinyl-cyclohex-3-ene-1-carboxylate = (1R,6R)-6-hydroxy-2-succinyl-cyclohexa-2,4-diene-1-carboxylate + pyruvate [RHEA:25597]
Step 6 of 7: 1,4-dihydroxy-2-naphthoyl-CoA synthase (EC 4.1.3.36). Genes: menB (GHI93_02005, A0A7X2D149)
  2-succinylbenzoyl-CoA + H(+) = 1,4-dihydroxy-2-naphthoyl-CoA + H2O [RHEA:26562]

Not placed at a step:
Other members. Genes: menC (GHI93_09985, A0A7X2D2N1)
